Fatty acid biosynthesis in Kwoniella heveanensis BCC8398

Class: Lipid metabolism. Proteins placed by automatic annotation (unreviewed entries).

Member: very-long-chain (3R)-3-hydroxyacyl-CoA dehydratase (EC 4.2.1.134). Genes: I316_07024 (A0A1B9GJL1)
  a very-long-chain (3R)-3-hydroxyacyl-CoA = a very-long-chain (2E)-enoyl-CoA + H2O [RHEA:45812]
Member: very-long-chain 3-oxoacyl-CoA reductase (EC 1.1.1.330). Genes: I316_06355 (A0A1B9GLM1)
  a very-long-chain (3R)-3-hydroxyacyl-CoA + NADP(+) = a very-long-chain 3-oxoacyl-CoA + NADPH + H(+) [RHEA:48680]
